Organism: Niallia circulans. Proteins placed by automatic annotation (unreviewed entries).

Sub-pathway: 5-aminolevulinate from L-glutamyl-tRNA(Glu)
Step 1 of 2: glutamyl-tRNA reductase (EC 1.2.1.70). Genes: hemA (ABW02_17510, A0A0J1IEW6)
  (S)-4-amino-5-oxopentanoate + tRNA(Glu) + NADP(+) = L-glutamyl-tRNA(Glu) + NADPH + H(+) [RHEA:12344]
Step 2 of 2: glutamate-1-semialdehyde 2,1-aminomutase (EC 5.4.3.8). Genes: hemL (ABW02_17535, A0A0J1IEX2), hemL (ABW02_25040, A0A0J1KJM5)
  (S)-4-amino-5-oxopentanoate = 5-aminolevulinate [RHEA:14265]

Sub-pathway: coproporphyrinogen-III from 5-aminolevulinate
Step 1 of 4: porphobilinogen synthase (EC 4.2.1.24). Genes: ABW02_17530 (A0A0J1L6G1)
  2 5-aminolevulinate = porphobilinogen + 2 H2O + H(+) [RHEA:24064]
Step 3 of 4: uroporphyrinogen-III synthase (EC 4.2.1.75). Genes: ABW02_17525 (A0A0J1IEW4)
  hydroxymethylbilane = uroporphyrinogen III + H2O [RHEA:18965]
Step 4 of 4: uroporphyrinogen decarboxylase (EC 4.1.1.37). Genes: hemE (ABW02_14865, A0A0J1IIA8)
  uroporphyrinogen III + 4 H(+) = coproporphyrinogen III + 4 CO2 [RHEA:19865]

Pathway: protoporphyrin-IX biosynthesis (porphyrin-containing compound metabolism) in Niallia circulans.
